Limonene and pinene degradation in unclassified Alistipes (metagenomic species pangenome msp_1026)
Subsystem of Gut microbiome atlas model msp_1026, a genome-scale metabolic model of unclassified Alistipes (metagenomic species pangenome msp_1026). It holds 3 reactions.
The model file names no subsystems; reactions are grouped by the subsystem or pathway that their identifiers have in BiGG, VMH, KEGG or MetaCyc, so a group may be only a fragment of its pathway.

- H2O + NAD + Perillaldehyde -> NADH + 2 H+ + Perillic acid in the cytosol. Aldehyde:NAD+ oxidoreductase (EC 1.2.1.3), no gene assigned.
- H2O + cis-2-Methyl-5-isopropylhexa-2,5-dienoyl-CoA <-> 3-Hydroxy-2,6-dimethyl-5-methylene-heptanoyl-CoA in the cytosol. cis-2-Methyl-5-isopropylhexa-2,5-dienoyl-CoA hydro-lyase (EC 4.2.1.17), no gene assigned.
- H2O + trans-2-Methyl-5-isopropylhexa-2,5-dienoyl-CoA <-> 3-Hydroxy-2,6-dimethyl-5-methylene-heptanoyl-CoA in the cytosol. trans-2-Methyl-5-isopropylhexa-2,5-dienoyl-CoA hydro-lyase (EC 4.2.1.17), no gene assigned.